A KEGG organism pathway
Organism: Alteromonas macleodii English Channel 673 (Prokaryotes > Bacteria > other Gammaproteobacteria > Alteromonas)
Projected from a reference pathway through KEGG orthologs, so not all of it need apply to this organism.

[Reactions]
- 5-Carboxy-2-pentenoyl-CoA => (3S)-3-Hydroxyadipyl-CoA. 5-Carboxy-2-pentenoyl-CoA + H2O <=> (3S)-3-Hydroxyadipyl-CoA (R06942, EC 4.2.1.17). Catalysed by 3-hydroxyacyl-CoA dehydrogenase / enoyl-CoA hydratase / 3-hydroxybutyryl-CoA epimerase: fadJ (AMEC673_05875); 3-hydroxyacyl-CoA dehydrogenase / enoyl-CoA hydratase / 3-hydroxybutyryl-CoA epimerase / enoyl-CoA isomerase: fadB (AMEC673_02395).
- (3S)-3-Hydroxyadipyl-CoA => 3-Oxoadipyl-CoA. (3S)-3-Hydroxyadipyl-CoA + NAD+ <=> 3-Oxoadipyl-CoA + NADH + H+ (R06941, EC 1.1.1.35). Catalysed by 3-hydroxyacyl-CoA dehydrogenase / enoyl-CoA hydratase / 3-hydroxybutyryl-CoA epimerase: fadJ; 3-hydroxyacyl-CoA dehydrogenase / enoyl-CoA hydratase / 3-hydroxybutyryl-CoA epimerase / enoyl-CoA isomerase: fadB.

Name of this pathway: Caprolactam degradation - Alteromonas macleodii English Channel 673
KEGG pathway amg00930
Class: Metabolism > Xenobiotics biodegradation and metabolism
